Phosphatidylglycerol biosynthesis in Ligilactobacillus ceti DSM 22408

Class: Phospholipid metabolism. Proteins placed by automatic annotation (unreviewed entries).

Sub-pathway: phosphatidylglycerol from CDP-diacylglycerol
Step 1 of 2: CDP-diacylglycerol--glycerol-3-phosphate 1-phosphatidyltransferase (EC 2.7.8.5). Genes: IV53_GL001031 (A0A0R2KI65)
  a CDP-1,2-diacyl-sn-glycerol + sn-glycerol 3-phosphate = a 1,2-diacyl-sn-glycero-3-phospho-(1'-sn-glycero-3'-phosphate) + CMP + H(+) [RHEA:12593]
